Mild drought

Organism: Asparagus officinalis
Source: Plant Reactome R-AOF-9928970

Inferred computationally, by protein orthology, from the curated rice pathway; names of forms and residue numbers follow that pathway's proteins.

Part of: Flowering under drought stress
Sub-pathways:
- Drought escape (DE) via ABA-dependent pathway
- Drought escape (DE) via ABA-independent pathway

Members (sub-pathways included) (4): A4U43_C07F12630, LOC109828847, LOC109834447, LOC109843390